GMP biosynthesis in Alligator mississippiensis

Class: Purine metabolism. Proteins placed by automatic annotation (unreviewed entries).

Sub-pathway: GMP from XMP (L-Gln route)
Step 1 of 1: GMP synthase (glutamine-hydrolyzing) (EC 6.3.5.2). Genes: GMPS (Y1Q_0024599, A0A151NB12)
  XMP + L-glutamine + ATP + H2O = GMP + L-glutamate + AMP + diphosphate + 2 H(+) [RHEA:11680]
